Pathway: Cysteine and methionine metabolism - Corallococcus coralloides
KEGG pathway ccx00270
Organism: Corallococcus coralloides (Prokaryotes > Bacteria > Myxococcota > Corallococcus)
The steps and any description are KEGG's general ones. This genome's genes are matched to them by orthology.
Class: Metabolism > Amino acid metabolism

Cysteine and methionine are sulfur-containing amino acids. Cysteine is synthesized from serine through different pathways in different organism groups. In bacteria and plants, cysteine is converted from serine (via acetylserine) by transfer of hydrogen sulfide. In animals, methionine-derived homocysteine is used as sulfur source and its condensation product with serine (cystathionine) is converted to cysteine. Cysteine is metabolized to pyruvate in multiple routes. Methionine is an essential amino acid, which animals cannot synthesize. In bacteria and plants, methionine is synthesized from aspartate. S-Adenosylmethionine (SAM), synthesized from methionine and ATP, is a methyl group donor in many important transfer reactions including DNA methylation for regulation of gene expression. SAM may also be used to regenerate methionine in the methionine salvage pathway.

Cysteine biosynthesis, serine => cysteine (module M00021, complete in this genome)
1. L-Serine <=> O-Acetyl-L-serine. L-Serine + Acetyl-CoA <=> O-Acetyl-L-serine + CoA (R00586, EC 2.3.1.30). Catalysed by serine O-acetyltransferase: srpH (COCOR_01589), cysE (COCOR_03005), nifP (COCOR_06306), cysE1 (COCOR_08056).
2. O-Acetyl-L-serine + Hydrogen sulfide => L-Cysteine. O-Acetyl-L-serine + Hydrogen sulfide <=> L-Cysteine + Acetate (R00897, EC 2.5.1.47). Catalysed by cysteine synthase: cysK1 (COCOR_00928), cysK (COCOR_01588), cbs (COCOR_02773).

Cysteine biosynthesis, homocysteine + serine => cysteine (module M00338, complete in this genome)
1. L-Serine + L-Homocysteine => L-Cystathionine. L-Serine + L-Homocysteine <=> L-Cystathionine + H2O (R01290, EC 4.2.1.22). Catalysed by cystathionine beta-synthase: cbs1 (COCOR_06049).
2. L-Cystathionine <=> L-Cysteine. L-Cystathionine + H2O <=> L-Cysteine + Ammonia + 2-Oxobutanoate (R01001, EC 4.4.1.1). Catalysed by cystathionine gamma-lyase: metB1 (COCOR_06056).

Methionine salvage pathway (module M00034, partly present)
1. L-Methionine => S-Adenosyl-L-methionine. Orthophosphate + Diphosphate + S-Adenosyl-L-methionine <=> ATP + L-Methionine + H2O (R00177, EC 2.5.1.6). Catalysed by S-adenosylmethionine synthetase: metK (COCOR_07116).
2. S-Adenosyl-L-methionine => S-Adenosylmethioninamine. S-Adenosyl-L-methionine + H+ <=> S-Adenosylmethioninamine + CO2 (R00178, EC 4.1.1.50). Catalysed by S-adenosylmethionine decarboxylase: speD (COCOR_01130).
3. S-Adenosylmethioninamine => 5'-Methylthioadenosine. S-Adenosylmethioninamine + Putrescine <=> 5'-Methylthioadenosine + Spermidine (R01920, EC 2.5.1.16). Catalysed by spermidine synthase: speE1 (COCOR_01134), speE (COCOR_05804).
4. 5'-Methylthioadenosine => 5-Methylthio-D-ribose. Reaction R01401. No gene is listed for this step.
5. 5-Methylthio-D-ribose => S-Methyl-5-thio-D-ribose 1-phosphate. Reaction R04143. No gene is listed for this step.
Alternative to steps 4-5: 5'-Methylthioadenosine => S-Methyl-5-thio-D-ribose 1-phosphate. 5'-Methylthioadenosine + Orthophosphate <=> Adenine + S-Methyl-5-thio-D-ribose 1-phosphate (R01402, EC 2.4.2.28). Catalysed by 5'-methylthioadenosine phosphorylase: xapA (COCOR_06482), mtaP (COCOR_07001); purine-nucleoside/S-methyl-5'-thioadenosine phosphorylase / adenosine deaminase: COCOR_05060.
6. S-Methyl-5-thio-D-ribose 1-phosphate <=> S-Methyl-5-thio-D-ribulose 1-phosphate (R04420, EC 5.3.1.23). Catalysed by methylthioribose-1-phosphate isomerase: mtnA (COCOR_07000).
7. S-Methyl-5-thio-D-ribulose 1-phosphate => 2,3-Diketo-5-methylthiopentyl-1-phosphate. S-Methyl-5-thio-D-ribulose 1-phosphate <=> 2,3-Diketo-5-methylthiopentyl-1-phosphate + H2O (R07392, EC 4.2.1.109). Catalysed by methylthioribulose-1-phosphate dehydratase: mtnB (COCOR_07004).
8. 2,3-Diketo-5-methylthiopentyl-1-phosphate => 2-Hydroxy-3-keto-5-methylthiopentenyl-1-phosphate. Reaction R07393. No gene is listed for this step.
9. 2-Hydroxy-3-keto-5-methylthiopentenyl-1-phosphate => 1,2-Dihydroxy-5-(methylthio)pent-1-en-3-one. Reaction R07394. No gene is listed for this step.
Alternative to steps 8-9: 2,3-Diketo-5-methylthiopentyl-1-phosphate => 1,2-Dihydroxy-5-(methylthio)pent-1-en-3-one. 2,3-Diketo-5-methylthiopentyl-1-phosphate + H2O <=> 1,2-Dihydroxy-5-(methylthio)pent-1-en-3-one + Orthophosphate (R07395, EC 3.1.3.77). Catalysed by enolase-phosphatase E1: masA (COCOR_07002).
10. 1,2-Dihydroxy-5-(methylthio)pent-1-en-3-one => 4-Methylthio-2-oxobutanoic acid. 1,2-Dihydroxy-5-(methylthio)pent-1-en-3-one + Oxygen <=> 4-Methylthio-2-oxobutanoic acid + Formate (R07364, EC 1.13.11.54). Catalysed by 1,2-dihydroxy-3-keto-5-methylthiopentene dioxygenase: mtnD (COCOR_07003).
11. 4-Methylthio-2-oxobutanoic acid => L-Methionine. Reaction R07396 or R12507. No gene is listed for this step.

Methionine biosynthesis, aspartate => homoserine => methionine (module M00017, partly present)
1. L-Aspartate => 4-Phospho-L-aspartate. ATP + L-Aspartate <=> ADP + 4-Phospho-L-aspartate (R00480, EC 2.7.2.4). Catalysed by aspartate kinase: ask (COCOR_02555), lysC (COCOR_04658); bifunctional aspartokinase / homoserine dehydrogenase 1: thrA (COCOR_00009), thrA1 (COCOR_06423).
2. 4-Phospho-L-aspartate => L-Aspartate 4-semialdehyde. L-Aspartate 4-semialdehyde + Orthophosphate + NADP+ <=> 4-Phospho-L-aspartate + NADPH + H+ (R02291, EC 1.2.1.11). Catalysed by aspartate-semialdehyde dehydrogenase: asd (COCOR_04993), asd1 (COCOR_05530).
3. L-Aspartate 4-semialdehyde <=> L-Homoserine. L-Homoserine + NAD+ <=> L-Aspartate 4-semialdehyde + NADH + H+ (R01773, EC 1.1.1.3). Catalysed by homoserine dehydrogenase: hom (COCOR_05006); bifunctional aspartokinase / homoserine dehydrogenase 1: thrA, thrA1. Alternatively: L-Homoserine + NADP+ <=> L-Aspartate 4-semialdehyde + NADPH + H+ (R01775, EC 1.1.1.3). Catalysed by homoserine dehydrogenase: hom; bifunctional aspartokinase / homoserine dehydrogenase 1: thrA, thrA1.
4. L-Homoserine <=> O-Succinyl-L-homoserine. Succinyl-CoA + L-Homoserine <=> CoA + O-Succinyl-L-homoserine (R01777, EC 2.3.1.46). Catalysed by homoserine O-acetyltransferase/O-succinyltransferase: COCOR_01390, metX1 (COCOR_06422).
5. O-Succinyl-L-homoserine => L-Cystathionine. O-Succinyl-L-homoserine + L-Cysteine <=> L-Cystathionine + Succinate (R03260, EC 2.5.1.48). Catalysed by cystathionine gamma-synthase: mdeA (COCOR_01983).
6. From the product of step 3: L-Homoserine => O-Phospho-L-homoserine. Reaction R01771. No gene is listed for this step.
7. O-Phospho-L-homoserine => L-Cystathionine. Reaction R13363. No gene is listed for this step.
8. L-Cystathionine => L-Homocysteine. Reaction R01286. No gene is listed for this step.
9. L-Homocysteine => L-Methionine. 5-Methyltetrahydrofolate + L-Homocysteine <=> Tetrahydrofolate + L-Methionine (R00946, EC 2.1.1.13). Catalysed by 5-methyltetrahydrofolate--homocysteine methyltransferase: metH (COCOR_01995).

Further reactions
S-Adenosyl-L-homocysteine => L-Homocysteine. S-Adenosyl-L-homocysteine + H2O <=> Adenosine + L-Homocysteine (R00192, EC 3.13.2.1). Catalysed by adenosylhomocysteinase: ahcY (COCOR_06726).
Methanethiol => L-Methionine. O-Acetyl-L-homoserine + Methanethiol <=> L-Methionine + Acetate (R00651, EC 2.5.1.49). Catalysed by O-acetylhomoserine (thiol)-lyase: mdeA1 (COCOR_06421).
5'-Methylthioadenosine => 5'-S-Methyl-5'-thioinosine. 5'-Methylthioadenosine + H2O <=> 5'-S-Methyl-5'-thioinosine + Ammonia (R09660, EC 3.5.4.31). Catalysed by 5-methylthioadenosine/S-adenosylhomocysteine deaminase: mtaD2 (COCOR_06183).
1,2-Dihydroxy-5-(methylthio)pent-1-en-3-one => 3-(Methylthio)propanoate. 1,2-Dihydroxy-5-(methylthio)pent-1-en-3-one + Oxygen <=> 3-(Methylthio)propanoate + Formate + CO (R07363, EC 1.13.11.53). Catalysed by 1,2-dihydroxy-3-keto-5-methylthiopentene dioxygenase: mtnD.
S-Inosyl-L-homocysteine => S-Adenosyl-L-homocysteine. S-Adenosyl-L-homocysteine + H2O <=> S-Inosyl-L-homocysteine + Ammonia (R00193, EC 3.5.4.28). Catalysed by 5-methylthioadenosine/S-adenosylhomocysteine deaminase: mtaD2.
L-Homoserine => O-Acetyl-L-homoserine. Acetyl-CoA + L-Homoserine <=> CoA + O-Acetyl-L-homoserine (R01776, EC 2.3.1.31). Catalysed by homoserine O-acetyltransferase/O-succinyltransferase: COCOR_01390, metX1.
O-Acetyl-L-homoserine => L-Homocysteine. O-Acetyl-L-homoserine + Hydrogen sulfide <=> L-Homocysteine + Acetate (R01287, EC 2.5.1.49). Catalysed by O-acetylhomoserine (thiol)-lyase: mdeA1.
O-Acetyl-L-homoserine => L-Homocysteine. O-Acetyl-L-homoserine + Thiosulfate + Thioredoxin + H+ <=> L-Homocysteine + Sulfite + Thioredoxin disulfide + Acetate (R02026). Catalysed by cystathionine gamma-synthase: mdeA; O-acetylhomoserine (thiol)-lyase: mdeA1.
O-Acetyl-L-homoserine => L-Cystathionine. O-Acetyl-L-homoserine + L-Cysteine <=> L-Cystathionine + Acetate (R03217, EC 2.5.1.48). Catalysed by cystathionine gamma-synthase: mdeA.
O-Succinyl-L-homoserine => 2-Oxobutanoate. O-Succinyl-L-homoserine + H2O <=> 2-Oxobutanoate + Succinate + Ammonia (R00999, EC 2.5.1.48). Catalysed by cystathionine gamma-synthase: mdeA.
2-Oxobutanoate <=> (S)-2-Aminobutanoate. (S)-2-Aminobutanoate + 2-Oxoglutarate <=> 2-Oxobutanoate + L-Glutamate (R10991, EC 2.6.1.42). Catalysed by branched-chain amino acid aminotransferase: ilvE (COCOR_05070).
(S)-2-Aminobutanoate => gamma-L-Glutamyl-L-2-aminobutyrate. ATP + L-Glutamate + (S)-2-Aminobutanoate <=> ADP + Orthophosphate + gamma-L-Glutamyl-L-2-aminobutyrate (R10993, EC 6.3.2.2). Catalysed by glutamate---cysteine ligase: gshA (COCOR_06316).
O-Succinyl-L-homoserine => L-Homocysteine. O-Succinyl-L-homoserine + Hydrogen sulfide <=> L-Homocysteine + Succinate (R01288, EC 2.5.1.48). Catalysed by cystathionine gamma-synthase: mdeA.
L-Cysteine <=> Pyruvate. L-Cysteine + H2O <=> Hydrogen sulfide + Pyruvate + Ammonia (R00782, EC 4.4.1.1). Catalysed by cystathionine gamma-lyase: metB1.
L-Cysteine => 3-Sulfino-L-alanine. L-Cysteine + Oxygen <=> 3-Sulfino-L-alanine (R00893, EC 1.13.11.20). Catalysed by cysteine dioxygenase: COCOR_08090.
3-Sulfino-L-alanine <=> L-Alanine + Sulfur dioxide (R00863, EC 4.1.1.12). Catalysed by aspartate 4-decarboxylase: COCOR_02790.
3-Sulfino-L-alanine => 3-Sulfinylpyruvate. 3-Sulfino-L-alanine + 2-Oxoglutarate <=> 3-Sulfinylpyruvate + L-Glutamate (R02619, EC 2.6.1.1). Catalysed by aspartate aminotransferase: aatB (COCOR_00470), aatA (COCOR_03253).
L-Cysteine <=> Mercaptopyruvate. L-Cysteine + 2-Oxoglutarate <=> Mercaptopyruvate + Glutamate (R00896, EC 2.6.1.1). Catalysed by aspartate aminotransferase: aatB, aatA.
L-Cysteate <=> 3-Sulfopyruvate. L-Cysteate + 2-Oxoglutarate <=> 3-Sulfopyruvate + L-Glutamate (R02433, EC 2.6.1.1). Catalysed by aspartate aminotransferase: aatB, aatA.
L-Cysteine <=> D-Cysteine (R00903, EC 5.1.1.10). Catalysed by amino-acid racemase: ygeA (COCOR_03243).
L-Cystine => Thiocysteine. L-Cystine + H2O <=> Pyruvate + Ammonia + Thiocysteine (R02408, EC 4.4.1.1). Catalysed by cystathionine gamma-lyase: metB1.
L-Serine => Dehydroalanine. L-Serine <=> Dehydroalanine + H2O (R00590, EC 4.3.1.17). Catalysed by L-serine dehydratase: sdaA (COCOR_06650).
O-Phospho-L-serine <=> 3-Phosphonooxypyruvate. O-Phospho-L-serine + 2-Oxoglutarate <=> 3-Phosphonooxypyruvate + L-Glutamate (R04173, EC 2.6.1.52). Catalysed by phosphoserine aminotransferase: serC (COCOR_03302).
3-Phosphonooxypyruvate <=> 3-Phospho-D-glycerate. 3-Phospho-D-glycerate + NAD+ <=> 3-Phosphonooxypyruvate + NADH + H+ (R01513, EC 1.1.1.95). Catalysed by D-3-phosphoglycerate dehydrogenase / 2-oxoglutarate reductase: serA (COCOR_06971).
O-Phospho-L-serine => L-Cysteine. O-Phospho-L-serine + Hydrogen sulfide <=> L-Cysteine + Orthophosphate (R07274, EC 2.5.1.47). Catalysed by cysteine synthase: cysK1, cysK, cbs.
O-Acetyl-L-serine => S-Sulfo-L-cysteine. O-Acetyl-L-serine + Thiosulfate <=> S-Sulfo-L-cysteine + Acetate (R03132, EC 2.5.1.144). Catalysed by S-sulfo-L-cysteine synthase (O-acetyl-L-serine-dependent): COCOR_05275.
L-Methionine S-oxide => L-Methionine. L-Methionine + Thioredoxin disulfide + H2O <=> L-Methionine S-oxide + Thioredoxin (R02025, EC 1.8.4.14). Catalysed by L-methionine (R)-S-oxide reductase: COCOR_03080.
(2R)-3-Sulfolactate <=> 3-Sulfopyruvate. (2R)-3-Sulfolactate + NAD+ <=> 3-Sulfopyruvate + NADH + H+ (R07136, EC 1.1.1.37). Catalysed by malate dehydrogenase: mdh (COCOR_04502).

Compounds on the reference map, across all species
S-Adenosyl-L-methionine; S-Adenosyl-L-homocysteine; Pyruvate; L-Alanine; L-Aspartate; Glutathione; Sulfate; L-Serine; L-Methionine; Sulfite; L-Cysteine; 2-Oxobutanoate; L-Homocysteine; 5'-Methylthioadenosine; 3-Phospho-D-glycerate; L-Homoserine; Hydrogen sulfide; Methanethiol; L-Aspartate 4-semialdehyde; L-Cystine; L-Cysteate; 3-Sulfino-L-alanine; D-Cysteine; Mercaptopyruvate; O-Acetyl-L-serine; O-Phospho-L-serine; O-Acetyl-L-homoserine; O-Phospho-L-homoserine; O-Succinyl-L-homoserine; S-Adenosylmethioninamine; 4-Methylthio-2-oxobutanoic acid; 1-Aminocyclopropane-1-carboxylate; L-Homocystine; Thiocysteine; Dehydroalanine; L-Cystathionine; (S)-2-Aminobutanoate; L-Methionine S-oxide; 4-Phospho-L-aspartate; 5-Methylthio-D-ribose; N-Formylmethionine; 3-Phosphonooxypyruvate; S-Inosyl-L-homocysteine; S-Ribosyl-L-homocysteine; S-Methyl-5-thio-D-ribose 1-phosphate; S-Methyl-5-thio-D-ribulose 1-phosphate; Nicotianamine; Aminoacyl-L-methionine; S-Glutathionyl-L-cysteine; 3-Sulfinylpyruvate; 3-Sulfopyruvate; 3-Mercaptolactate; S-Sulfo-L-cysteine; Ethylene; 3-(Methylthio)propanoate; Sulfur dioxide; 1-Deoxy-D-xylulose 5-phosphate; HSO3-; (S)-3-Sulfolactate; (2R)-3-Sulfolactate; 1,2-Dihydroxy-5-(methylthio)pent-1-en-3-one; 2,3-Diketo-5-methylthiopentyl-1-phosphate; 2-Hydroxy-3-keto-5-methylthiopentenyl-1-phosphate; N-Acyl-L-homoserine lactone; 5'-S-Methyl-5'-thioinosine; gamma-L-Glutamyl-L-2-aminobutyrate; Ophthalmate; S-Methyl-1-thio-D-xylulose 5-phosphate

Modules complete in this genome
Cysteine biosynthesis, serine => cysteine (M00021)
Cysteine biosynthesis, homocysteine + serine => cysteine (M00338)

Related pathways
Glycolysis / Gluconeogenesis; Alanine, aspartate and glutamate metabolism; Glycine, serine and threonine metabolism; Valine, leucine and isoleucine biosynthesis; Taurine and hypotaurine metabolism; Glutathione metabolism; Pyruvate metabolism; Propanoate metabolism; Pantothenate and CoA biosynthesis; Terpenoid backbone biosynthesis; Sulfur metabolism
